A KEGG organism pathway
Organism: Streptomyces chartreusis (Prokaryotes > Bacteria > Actinomycetota > Streptomyces)
Genes are placed on KEGG's reference pathway by orthology. The organism may not use every step.

## Reactions
* 3-Oxo-OPC8-CoA => OPC6-CoA. OPC6-CoA + Acetyl-CoA <=> CoA + 3-Oxo-OPC8-CoA (R07891, EC 2.3.1.16). Catalysed by acetyl-CoA acyltransferase: CP983_36710, CP983_10385.
* 3-Oxo-OPC6-CoA => OPC4-CoA. OPC4-CoA + Acetyl-CoA <=> CoA + 3-Oxo-OPC6-CoA (R07895, EC 2.3.1.16). Catalysed by acetyl-CoA acyltransferase: CP983_36710, CP983_10385.
* 3-Oxo-OPC4-CoA => (+)-7-Isojasmonic acid CoA. (+)-7-Isojasmonic acid CoA + Acetyl-CoA <=> CoA + 3-Oxo-OPC4-CoA (R07899, EC 2.3.1.16). Catalysed by acetyl-CoA acyltransferase: CP983_36710, CP983_10385.

The pathway described above: alpha-Linolenic acid metabolism - Streptomyces chartreusis
KEGG pathway scha00592
Class: Metabolism > Lipid metabolism
